Enzyme classification
Cyanidioschyzon merolae, MapMan bin assignment (Mercator4 X4, Ensembl Plants 39)

Identifier: 50
Child terms with annotated genes: Enzyme classification > EC_1 oxidoreductases (34); Enzyme classification > EC_2 transferases (79); Enzyme classification > EC_3 hydrolases (32); Enzyme classification > EC_4 lyases (7); Enzyme classification > EC_5 isomerases (7); Enzyme classification > EC_6 ligases (6)

Enzyme classification > EC_1 oxidoreductases (34):
- CYME_CMQ347C (probable D-lactate dehydrogenase)
- CYME_CMS061C (probable peptide methionine sulfoxide reductase)
- CYME_CMS002C (copper-containing amine oxidase)
- CYME_CML080C (acyl-CoA dehydrogenase, mitochondrial precursor)
- CYME_CMM167C (glyceraldehyde 3-phosphate dehydrogenase)
- CYME_CMM296C (aldehyde reductase)
- CYME_CMS329C (similar to 3-beta hydroxysterioid dehydrogenase/isomerase family)
- CYME_CMR064C (hypothetical protein)
- CYME_CMH008C (branched-chain alpha-keto acid dehydrogenase E1-alpha subunit)
- CYME_CMT216C (isocitrate dehydrogenase, cytosolic)
- CYME_CMJ250C (glyceraldehyde 3-phosphate dehydrogenase)
- CYME_CMI002C (copper-containing amine oxidase)
- CYME_CMS264C (unknown dehydrogenase)
- CYME_CMT412C (isocitrate dehydrogenase subunit 1, mitochondrial)
- CYME_CMR042C (similar to carbonyl reductase)
- CYME_CML036C (6-phosphogluconate dehydrogenase)
- CMS311C
- CYME_CMT072C (Isovaleryl-CoA dehydrogenase)
- CMM100C
- CYME_CMI113C (similar to peroxiredoxin Q)
- CYME_CMD113C (glycerol-3-phosphate dehydrogenase)
- CYME_CMM155C (probable pyridoxine 5'-phosphate oxidase)
- CYME_CMS286C (cytochrome-b5 reductase)
- CYME_CMJ284C (cytochrome P450, family 710)
- CYME_CMT003C (copper-containing amine oxidase)
- CYME_CMI029C (probable C-14 sterol reductase)
- CYME_CMS221C (similar to nuclear receptor binding factor 1)
- CYME_CMR476C (similar to glycerol-3-phosphate dehydrogenase)
- CYME_CMQ301C (probable alcohol dehydrogenase)
- CYME_CMD096C (cytochrome P450)
- CYME_CMJ051C (NADP-dependent malic enzyme)
- CYME_CMR349C (actin interacting protein)
- CYME_CMJ270C (cytochrome P450, family 710)
- CYME_CMQ436C (glycolate oxidase, peroxysomal)

Enzyme classification > EC_2 transferases (79):
- CMA103C
- CMO274C
- CMT185C
- CMT358C
- CYME_CMC034C (probable tyrosine aminotransferase)
- CYME_CME087C (probable acetyl-CoA C-acetyltransferase)
- CYME_CME116C (similar to (N6-adenosine)-methyltransferase)
- CYME_CME146C (polo-like protein kinase)
- CYME_CME153C (phosphatidylinositol-4-phosphate 5-kinase)
- CYME_CME158C (similar to UGA suppressor tRNA-associated antigenic protein)
- CYME_CME172C (p21-activated protein kinase)
- CYME_CMF051C (probable calcium/calmodulin-dependent protein kinase)
- CYME_CMF099C (casein kinase-related protein)
- CYME_CMF114C (probable calcium/calmodulin-dependent protein kinase kinase)
- CYME_CMF118C (similar to serine/threonine protein kinase AKT)
- CYME_CMG025C (unknown RNA binding protein)
- CYME_CMG113C (protein phosphatase 2C, with protein kinase domain)
- CYME_CMH026C (similar to (N6-adenosine)-methyltransferase)
- CYME_CMH036C (O-acetylserine (thiol)-lyase 2)
- CYME_CMH121C (cystathionine beta-lyase)
- CYME_CMH128C (cyclin dependent kinase, B-type)
- CYME_CMH187C (similar to shaggy-related protein kinase)
- CYME_CMH202C (probable isoprenylcysteine methyltransferase)
- CYME_CMI125C (phosphatidylinositol 4-kinase)
- CYME_CMI210C (hypothetical protein)
- CYME_CMI273C (dihydrolipoamide S-acetyltransferase, precursor)
- CYME_CMI293C (trehalose-6-phosohate synthase)
- CYME_CMJ199C (similar to UMP/CMP kinase)
- CYME_CMJ229C (riboflavin kinase)
- CYME_CMJ246C (trans-prenyltransferase)
- CYME_CMK182C (serine/arginine-rich protein specific kinase)
- CYME_CML025C (similar to CBL-interacting protein kinase)
- CYME_CML128C (tRNA nucleotidyltransferase)
- CYME_CML179C (lipoic acid synthetase)
- CYME_CML218C (similar to N-terminal acetyltransferase complex ARD1 subunit)
- CYME_CML225C (probable 8-amino-7-oxononanoate synthase)
- CYME_CML228C (similar to serine/threonine kinase KIN82)
- CYME_CML232C (RIM15-like serine/threonine kinase)
- CYME_CMM066C (alanine aminotransferase)
- CYME_CMM138C (similar to cyclin dependent kinase)
- CYME_CMM249C (phosphoribosylpyrophosphate synthetase or ribose-phosphate pyrophosphokinase)
- CYME_CMM326C (serine/threonine-protein kinase IRE1)
- CYME_CMN017C (dihydrolipoamide S-acetyltransferase)
- CYME_CMN123C (eIF-2alpha kinase GCN2)
- CYME_CMN150C (probable adenylate kinase)
- CYME_CMN313C (similar to histone methyltransferase Set2p)
- CYME_CMN333C (phosphatidylinositol-4-phosphate 5-kinase)
- CYME_CMO090C (probable 3-phosphoinositide-dependent protein kinase)
- CYME_CMO207C (GIN4-like protein kinase)
- CYME_CMO208C (2-isopropylmalate synthase)
- CYME_CMO271C (cell cycle protein kinase CDC7)
- CYME_CMP090C (cyclin G associated kinase)
- CYME_CMP219C (alpha,alpha-Trehalose-phosphate synthase)
- CYME_CMP315C (hypothetical protein, conserved)
- CYME_CMP329C (putrescine aminopropyltransferase)
- CYME_CMQ030C (galactose-1-phosphate uridylyltransferase)
- CYME_CMQ073C (hypothetical protein, conserved)
- CYME_CMQ195C (cyclin dependent kinase, C-type)
- CYME_CMQ441C (probable lipoic acid synthase, mitochondrial precursor)
- CYME_CMR011C (probable choline kinase)
- CYME_CMR026C (probable DNA (cytosine-5)-methyltransferase 3)
- CYME_CMS037C (cystathionine beta-synthase)
- CYME_CMS146C (similar to receptor lectin kinase 3)
- CYME_CMS178C (trehalose-phosphatase)
- CYME_CMS267C (phosphatidylinositol 4-kinase)
- CYME_CMS320C (similar to inositol 1,3,4-trisphosphate 5/6-kinase)
- CYME_CMS463C (similar to serine/threonine protein kinase)
- CYME_CMS475C (tRNA isopentenyltransferase)
- CYME_CMT113C (probable phosphoribosyl diphosphate synthetase; ribose-phosphate pyrophosphokinase)
- CYME_CMT165C (3-deoxy-7-phosphoheptulonate synthase)
- CYME_CMT269C (probable MAP kinase kinase)
- CYME_CMT292C (ribose-phosphate pyrophosphokinase)
- CYME_CMT297C (ribosomal protein S6 kinase RSK-1)
- CYME_CMT313C (O-acetylserine (thiol)-lyase 1)
- CYME_CMT325C (serine/threonine kinase 11)
- CYME_CMT369C (similar to O-demethylpuromycin-O-methyltransferase)
- CYME_CMT533C (probable tyrosine aminotransferase)
- glmS (glucosamine-fructose-6-phosphate aminotransferase)
- lipB (lipoate-protein ligase B)

Enzyme classification > EC_3 hydrolases (32):
CYME_CMD080C, CYME_CMM146C, CYME_CMD041C, CYME_CMC095C, CYME_CMT119C, CYME_CMG119C, CYME_CMF121C, CYME_CMN038C, CYME_CMN195C, CYME_CMH255C, CYME_CMM006C, CYME_CMT511C, CYME_CMI015C, CYME_CMC141C, CYME_CMR284C, CYME_CMO164C, CYME_CMQ397C, CYME_CMN138C, CYME_CMP119C, CYME_CMS132C, CYME_CMA011C, CYME_CMQ308C, CYME_CMS446C, CMQ225C, CMT362C,
CYME_CMH190C, CYME_CMR255C, CYME_CMC009C, CYME_CMF045C, CYME_CMC096C, CYME_CME127C, CYME_CMQ243C

Enzyme classification > EC_4 lyases (7):
CYME_CME145C, CYME_CMK131C, CYME_CMT416C, CYME_CMI270C, CYME_CMH121C, CYME_CMS398C, CYME_CMM157C

Enzyme classification > EC_5 isomerases (7):
CYME_CMC180C CYME_CMH251C CYME_CMJ272C CYME_CMK188C CYME_CMO317C CYME_CMQ172C CYME_CMT285C

Enzyme classification > EC_6 ligases (6):
CYME_CME186C, CYME_CMG147C, CYME_CML197C, CYME_CMN243C, CYME_CMQ033C, CYME_CMT073C
